Alanine and Aspartate Metabolism in Poseidonocella sedimentorum KMM 9023 NRIC 0796 JCM 17311 KCTC 23692
Subsystem of EMBL GEMs Poseidonocella sedimentorum KMM 9023 NRIC 0796 JCM 17311 KCTC 23692, a genome-scale metabolic model of Poseidonocella sedimentorum KMM 9023 NRIC 0796 JCM 17311 KCTC 23692. It holds 4 reactions and 7 genes.
The model file names no subsystems; reactions are grouped by the subsystem or pathway that their identifiers have in BiGG, VMH, KEGG or MetaCyc, so a group may be only a fragment of its pathway.

1. Alanine racemase (ALAR), EC 5.1.1.1
   L-Alanine <-> D-Alanine  (cytosol)
   Genes: WP_092076041.1

2. D-Amino acid dehydrogenase (DAAD), EC 1.4.99.1
   D-Alanine + FAD + H2O -> FADH2 + Ammonium + Pyruvate  (cytosol)
   Genes: WP_092081438.1

3. Asparagine synthase (glutamine-hydrolysing) (ASNS1), EC 6.3.5.4
   L-Aspartate + ATP + L-Glutamine + H2O -> AMP + L-Asparagine + L-Glutamate + H+ + Diphosphate  (cytosol)

4. Aspartate transaminase (ASPTA), EC 2.6.1.1
   2-Oxoglutarate + L-Aspartate <-> L-Glutamate + Oxaloacetate  (cytosol)
   Genes: WP_092075493.1 or WP_092077873.1 or WP_092078100.1 or WP_092078985.1 or WP_092082425.1

Genes: WP_092076041.1, WP_092075493.1, WP_092077873.1, WP_092078100.1, WP_092078985.1, WP_092082425.1, WP_092081438.1